Organism: Lotus japonicus
Source: MapMan bin assignment (PLAZA 5.0)

Genes assigned to this bin (1):
- Lj3g0022222

MapMan bin: Cell wall organisation > pectin > modification and degradation > pectin lyase
Identifier: 21.3.5.3
Parent bin: Cell wall organisation > pectin > modification and degradation
